Methylglyoxal Metabolism in Pseudomonas pelagia CL AP6
Subsystem of EMBL GEMs Pseudomonas pelagia CL AP6, a genome-scale metabolic model of Pseudomonas pelagia CL AP6. It holds 4 reactions and 8 genes.
The model file names no subsystems; reactions are grouped by the subsystem or pathway that their identifiers have in BiGG, VMH, KEGG or MetaCyc, so a group may be only a fragment of its pathway.

reaction | equation | compartment | EC | gene rule | PMID
MGSA: Methylglyoxal synthase | Dihydroxyacetone phosphate => Methylglyoxal + Phosphate | cytosol | 4.2.3.3 | WP_028614593.1 (can also be spontaneous) | -
ALR2: Aldose reductase (methylglyoxal) | H+ + Methylglyoxal + NADPH => Acetol + NADP+ | cytosol | 1.1.1.- | WP_022960780.1 or WP_022961847.1 or WP_028614431.1 | -
LGTHL: Lactoylglutathione lyase | Reduced glutathione + Methylglyoxal => (R)-S-Lactoylglutathione | cytosol | 4.4.1.5 | WP_022963128.1 or WP_022963584.1 | -
GLYOX: Hydroxyacylglutathione hydrolase | H2O + (R)-S-Lactoylglutathione => Reduced glutathione + H+ + D-Lactate | cytosol | 3.1.2.6 | WP_022962319.1 or WP_022964289.1 | -

Genes: WP_022960780.1, WP_022961847.1, WP_028614431.1, WP_022962319.1, WP_022964289.1, WP_022963128.1, WP_022963584.1, WP_028614593.1